Pathway: Thiamine metabolism - Methanosphaera sp. ISO3-F5
KEGG pathway meis00730
Organism: Methanosphaera sp. ISO3-F5 (Prokaryotes > Archaea > Methanobacteriota > Methanosphaera)
Genes are placed on KEGG's reference pathway by orthology. The organism may not use every step.
Class: Metabolism > Metabolism of cofactors and vitamins

## Thiamine salvage pathway, HMP/HET => TMP (module M00899, complete in this genome)
1. 5-(2-Hydroxyethyl)-4-methylthiazole => 4-Methyl-5-(2-phosphooxyethyl)thiazole. ATP + 5-(2-Hydroxyethyl)-4-methylthiazole <=> ADP + 4-Methyl-5-(2-phosphooxyethyl)thiazole (R04448, EC 2.7.1.50). Catalysed by hydroxyethylthiazole kinase: thiM (PXD04_07410), thiM (PXD04_07460).
2. New starting compound: 4-Amino-5-hydroxymethyl-2-methylpyrimidine => 4-Amino-2-methyl-5-(phosphooxymethyl)pyrimidine. ATP + 4-Amino-5-hydroxymethyl-2-methylpyrimidine <=> ADP + 4-Amino-2-methyl-5-(phosphooxymethyl)pyrimidine (R03471, EC 2.7.1.49). Catalysed by hydroxymethylpyrimidine/phosphomethylpyrimidine kinase: thiD (PXD04_02660).
3. 4-Amino-2-methyl-5-(phosphooxymethyl)pyrimidine => 4-Amino-5-hydroxymethyl-2-methylpyrimidine diphosphate. ATP + 4-Amino-2-methyl-5-(phosphooxymethyl)pyrimidine <=> ADP + 4-Amino-5-hydroxymethyl-2-methylpyrimidine diphosphate (R04509, EC 2.7.4.7). Catalysed by hydroxymethylpyrimidine/phosphomethylpyrimidine kinase: thiD.
4. 4-Amino-5-hydroxymethyl-2-methylpyrimidine diphosphate + 4-Methyl-5-(2-phosphooxyethyl)thiazole => Thiamin monophosphate. 4-Amino-5-hydroxymethyl-2-methylpyrimidine diphosphate + 4-Methyl-5-(2-phosphooxyethyl)thiazole <=> Diphosphate + Thiamin monophosphate (R03223, EC 2.5.1.3). Catalysed by thiamine-phosphate pyrophosphorylase: thiE (PXD04_07415).

## Thiamine biosynthesis, prokaryotes, AIR (+ DXP/tyrosine) => TMP/TPP (module M00127, partly present)
1. Sulfur-carrier protein => Adenylyl-[sulfur-carrier protein]. Reaction R07459. No gene is listed for this step.
2. Adenylyl-[sulfur-carrier protein] => Thiocarboxy-[sulfur-carrier protein]. [Enzyme]-S-sulfanylcysteine + Adenylyl-[sulfur-carrier protein] + Reduced acceptor <=> AMP + Thiocarboxy-[sulfur-carrier protein] + [Enzyme]-cysteine + Acceptor (R07461, EC 2.8.1.4). Catalysed by tRNA uracil 4-sulfurtransferase: thiI (PXD04_04685).
3. New starting compound: L-Tyrosine => Iminoglycine. Reaction R10246. No gene is listed for this step.
4. 1-Deoxy-D-xylulose 5-phosphate + Iminoglycine + Thiocarboxy-[sulfur-carrier protein] => 2-[(2R,5Z)-2-Carboxy-4-methylthiazol-5(2H)-ylidene]ethyl phosphate. Reaction R10247. No gene is listed for this step.
5. 2-[(2R,5Z)-2-Carboxy-4-methylthiazol-5(2H)-ylidene]ethyl phosphate => 2-(2-Carboxy-4-methylthiazol-5-yl)ethyl phosphate. Reaction R09977. No gene is listed for this step.
6. New starting compound: Aminoimidazole ribotide => 4-Amino-2-methyl-5-(phosphooxymethyl)pyrimidine. Aminoimidazole ribotide + S-Adenosyl-L-methionine <=> 4-Amino-2-methyl-5-(phosphooxymethyl)pyrimidine + 5'-Deoxyadenosine + L-Methionine + Formate + CO (R03472, EC 4.1.99.17). Catalysed by phosphomethylpyrimidine synthase: thiC (PXD04_04945), thiC (PXD04_05035).
7. 4-Amino-2-methyl-5-(phosphooxymethyl)pyrimidine => 4-Amino-5-hydroxymethyl-2-methylpyrimidine diphosphate. Reaction R04509 (thiD), as in step 3 of module M00899.
8. 4-Amino-5-hydroxymethyl-2-methylpyrimidine diphosphate + 2-(2-Carboxy-4-methylthiazol-5-yl)ethyl phosphate => Thiamin monophosphate. 4-Amino-5-hydroxymethyl-2-methylpyrimidine diphosphate + 2-(2-Carboxy-4-methylthiazol-5-yl)ethyl phosphate <=> Thiamin monophosphate + Diphosphate + CO2 (R10712, EC 2.5.1.3). Catalysed by thiamine-phosphate pyrophosphorylase: thiE.
9. Thiamin monophosphate => Thiamin diphosphate. ATP + Thiamin monophosphate <=> ADP + Thiamin diphosphate (R00617, EC 2.7.4.16). Catalysed by thiamine-monophosphate kinase: thiL (PXD04_03555).

## Further reactions
* Thiamin diphosphate => Thiamin triphosphate. Thiamin diphosphate + ADP <=> Thiamin triphosphate + AMP (R11319, EC 2.7.4.3). Catalysed by adenylate kinase: PXD04_09920.
* [Enzyme]-cysteine + L-Cysteine => [Enzyme]-S-sulfanylcysteine. [Enzyme]-cysteine + L-Cysteine <=> [Enzyme]-S-sulfanylcysteine + L-Alanine (R07460, EC 2.8.1.7). Catalysed by cysteine desulfurase: PXD04_02695.

## Modules complete in this genome
* Thiamine salvage pathway, HMP/HET => TMP (M00899)
